L-leucine biosynthesis in Paraburkholderia polaris

Class: Amino-acid biosynthesis. Proteins placed by automatic annotation (unreviewed entries).

Sub-pathway: L-leucine from 3-methyl-2-oxobutanoate
Step 1 of 4: 2-isopropylmalate synthase (EC 2.3.3.13). Genes: leuA (HHL24_23925, A0A848IMD2), leuA (HHL24_31675, A0A848IMI5)
  3-methyl-2-oxobutanoate + acetyl-CoA + H2O = (2S)-2-isopropylmalate + CoA + H(+) [RHEA:21524]
Step 2 of 4: 3-isopropylmalate dehydratase (EC 4.2.1.33). Genes: leuC (HHL24_01345, A0A848I2K5), leuD (HHL24_01340, A0A848I4W7), leuC (HHL24_23710, A0A848IFC5), leuD (HHL24_23715, A0A848IIH5), leuC (HHL24_20550, A0A848IJF4), leuD (HHL24_20540, A0A848ILZ7)
  (2R,3S)-3-isopropylmalate = (2S)-2-isopropylmalate [RHEA:32287]
Step 3 of 4: 3-isopropylmalate dehydrogenase (EC 1.1.1.85). Genes: leuB (HHL24_00360, A0A848I8W2), leuB (HHL24_20535, A0A848IHW1)
  (2R,3S)-3-isopropylmalate + NAD(+) = 4-methyl-2-oxopentanoate + CO2 + NADH [RHEA:32271]
Step 4 of 4: branched-chain-amino-acid transaminase (EC 2.6.1.42). Genes: ilvE (HHL24_09215, A0A848I9Q0)
  L-leucine + 2-oxoglutarate = 4-methyl-2-oxopentanoate + L-glutamate [RHEA:18321]
  L-valine + 2-oxoglutarate = 3-methyl-2-oxobutanoate + L-glutamate [RHEA:24813]
  L-isoleucine + 2-oxoglutarate = (S)-3-methyl-2-oxopentanoate + L-glutamate [RHEA:24801]
